# Coronavirus disease - COVID-19 - Echinops telfairi (small Madagascar hedgehog)
KEGG pathway etf05171
Organism: Echinops telfairi (small Madagascar hedgehog) (Eukaryotes > Animals > Mammals > other Eutheria)
Derived from the reference map by orthology, which does not show that the pathway is active here.
Class: Human Diseases > Infectious disease: viral

Interactions and regulation (reference wiring, genes placed by orthology):
* Angiotensin II activates AGTR1.
* ACE2 has lost its interaction with Angiotensin (1-7).
* Angiotensin (1-7) has lost its interaction with MAS1.
* CYBB activates Superoxide/Hydrogen peroxide.
* Superoxide/Hydrogen peroxide activates NFKB1/RELA.
* NFKB1/RELA induces expression of TNF, IL6/123522712 [IL6], IL1B, IL12A/IL12B, 101656613 [MMP3]/101657229 [MMP3], 101656920 [MMP1]/101657534 [MMP1], 101641002 [CCL2]/101662141 [CCL2] and CXCL8.
* TNF activates TNFRSF1A.
* TNFRSF1A indirectly activates NFKBIA/NFKBIB.
* HBEGF activates EGFR.
* ADAM17 activates TNF, HBEGF and IL6R.
* RNA has lost its interaction with the complex of RPS2 group (RPS2, RPS3, RPS5, RPS6, RPS8, RPS13, RPS14, RPS15, RPS17, RPS20, RPS24, RPS27A, RPS29, FAU, RPSA, 105978890 [RP-S2e], 101638350 [RP-S3Ae], 101659237 [RP-S3Ae], 105979636 [RP-S6e], 101642394 [RP-S7e], 101661916 [RP-S8e], 105979582 [RP-S9e], 101650436 [RP-S11e], 101643574 [RP-S14e], 123520900 [RP-S17e], 101655796 [RP-S19e], 101663135 [RP-S21e], 101653182 [RP-S23e], 101642589 [RP-S24e], 101643953 [RP-S27e], 101654450 [RP-S27e], 101662459 [RP-S27e], 105978412 [RP-S27e], 101647008 [RP-S27Ae], 101650859 [RP-S27Ae], 101654147 [RP-S27Ae], 101641696 [RP-S28e], 115869042 [RP-S28e], 115873770 [RP-S28e], 115870561 [RP-S29e], 123522556 [RP-S29e], 101639093 [RP-SAe]) + RPL3 group (RPL3, RPL3L, RPL4, RPL5, RPL6, RPL9, RPL10, RPL10A, RPL12, RPL13A, RPL15, RPL18, RPL19, RPL23, RPL27A, RPL32, RPL35, RPL36, RPL37, UBA52, RPL36AL, RPLP0, 101651721 [RP-L3e], 101656284 [RP-L5e], 101663897 [RP-L5e], 101651186 [RP-L10e], 101663883 [RP-L10e], 101648387 [RP-L10Ae], 101643236 [RP-L12e], 101657740 [RP-L13e], 101654673 [RP-L13Ae], 105978947 [RP-L15e], 101658828 [RP-L18e], 101648770 [RP-L19e], 101638370 [RP-L22e], 101650992 [RP-L22e], 101653974 [RP-L23e], 101643384 [RP-L23Ae], 101644864 [RP-L23Ae], 105978327 [RP-L23Ae], 101654860 [RP-L26e], 101662990 [RP-L26e], 105979833 [RP-L26e], 101664324 [RP-L27e], 101662002 [RP-L27Ae], 101657126 [RP-L30e], 105978520 [RP-L31e], 101638255 [RP-L32e], 101648170 [RP-L32e], 101648954 [RP-L32e], 101661809 [RP-L32e], 101662035 [RP-L32e], 101662643 [RP-L32e], 101664122 [RP-L32e], 105978292 [RP-L32e], 105979854 [RP-L32e], 101638795 [RP-L34e], 105978612 [RP-L34e], 101648220 [RP-L35Ae], 101638681 [RP-L36e], 101649128 [RP-L36e], 101651357 [RP-L36e], 101654096 [RP-L36e], 101663280 [RP-L36e], 101663753 [RP-L36e], 105978317 [RP-L36e], 115870665 [RP-L37e], 115869398 [RP-L37Ae], 115870899 [RP-L37Ae], 115873485 [RP-L37Ae], 105978638 [RP-L39e], 101656761 [RP-L40e], 101664603 [RP-L40e], 101642224 [RP-LP0], 101650019 [RP-LP1], 101656677 [RP-LP1]).
* IL6/123522712 [IL6] activates IL6R.
* IL6R activates IL6ST.
* IL6ST activates JAK1.
* JAK1 activates STAT3.
* STAT3 activates NFKB1/RELA.
* IL6/123522712 [IL6] activates the complex of IL6R + IL6ST.
* The complex of IL6R + IL6ST activates JAK1.
* SYK activates PIK3CD group (PIK3CD, PIK3CA, PIK3CB, PIK3R1, PIK3R2, 101657368 [PIK3R1_2_3]) and PLCG1/PLCG2.
* PLCG1/PLCG2 activates Diacylglycerol.
* Diacylglycerol activates PRKCA/PRKCB/PRKCG.
* TLR2/TLR4 activates MYD88.
* MYD88 activates IRAK1/IRAK4.
* IRAK1/IRAK4 activates TRAF6.
* TRAF6 activates the complex of MAP3K7 + TAB2.
* TLR7/TLR8 activates IRAK1/IRAK4.
* TLR3 activates TRAF3.
* TRAF3 activates the complex of IKBKE + TBK1.
* The complex of IKBKE + TBK1 activates IRF3 by phosphorylation.
* IRF3 induces expression of 101650862 [IFNA] and IFNB1.
* MAP3K7 indirectly activates MAPK8/MAPK9/MAPK10.
* MAP3K7 activates CHUK/IKBKB/IKBKG by phosphorylation.
* MAPK8/MAPK9/MAPK10 activates JUN/FOS by phosphorylation.
* CHUK/IKBKB/IKBKG phosphorylates NFKBIB/NFKBIA.
* NFKB1/RELA induces expression of NLRP3.
* ISG15/105979129 [ISG15] binds IFIH1.
* IFIH1 activates MAVS.
* MAVS activates TRAF3.
* 101653570 [CASP1] activates IL1B.
* ISG15/105979129 [ISG15] binds IRF3.
* CGAS activates Cyclic GMP-AMP.
* Cyclic GMP-AMP activates STING1.
* STING1 binds TBK1.
* TBK1 activates IRF3.
* IFNAR1/IFNAR2 binds JAK1/TYK2.
* JAK1/TYK2 activates STAT1 and STAT2 by phosphorylation.
* STAT2 binds IRF9.
* IRF9 induces expression of ADAR, OAS2/101643318 [OAS], MX2/101649338 [MX] and EIF2AK2.
* STAT1 binds IRF9.
* C1QA group (C1QA, C1QB, C1QC, C1R, C1S) activates C2 and 101645127 [C4].
* CFB activates C3.
* C3 activates C3AR1.
* C5 activates C5 group (C5, C6, C7, C8A, C8B, C8G, C9) and C5AR1.
* C5AR1 indirectly activates SELP and VWF.
* C6 group (C6, C7, C8A, C8B, C8G, C9) activates C5 group.
* MBL2 activates MASP1/MASP2.
* MASP1/MASP2 activates MASP1 and F2.
* MASP1 activates CFD.
* CFD activates C3.
* F2 activates F13A1/F13B.

Genes:
* PIK3CD (101640675): phosphatidylinositol 4,5-bisphosphate 3-kinase catalytic subunit delta isoform [K00922; EC 2.7.1.153]
* PIK3CA (101641853): phosphatidylinositol 4,5-bisphosphate 3-kinase catalytic subunit alpha isoform [K00922; EC 2.7.1.153]
* PIK3CB (101654217): phosphatidylinositol 4,5-bisphosphate 3-kinase catalytic subunit beta isoform [K00922; EC 2.7.1.153]
* PLCG1 (101651012): 1-phosphatidylinositol 4,5-bisphosphate phosphodiesterase gamma-1 [K01116; EC 3.1.4.11]
* 101656382: angiotensin-converting enzyme [K01283; EC 3.4.15.1]
* 101656494: angiotensin-converting enzyme-like protein Ace3 [K01283; EC 3.4.15.1]
* F2 (101644470): prothrombin [K01313; EC 3.4.21.5]
* C1R (101663421): complement C1r subcomponent [K01330; EC 3.4.21.41]
* C1S (101663099): complement C1s subcomponent [K01331; EC 3.4.21.42]
* C2 (101661223): complement C2 [K01332; EC 3.4.21.43]
* CFD (101643268): complement factor D [K01334; EC 3.4.21.46]
* CFB (101661853): complement factor B [K01335; EC 3.4.21.47]
* 101653570: caspase-1 [K01370; EC 3.4.22.36]
* 101656920: interstitial collagenase [K01388; EC 3.4.24.7]
* 101657534: interstitial collagenase-like [K01388; EC 3.4.24.7]
* 101656613: stromelysin-1 [K01394; EC 3.4.24.17]
* 101657229: stromelysin-2 [K01394; EC 3.4.24.17]
* NFKB1 (101662652): nuclear factor NF-kappa-B p105 subunit isoform X1 [K02580]
* NFKBIB (101647906): NF-kappa-B inhibitor beta [K02581]
* PIK3R1 (101655654): phosphatidylinositol 3-kinase regulatory subunit alpha isoform X1 [K02649]
* 101657368: phosphoinositide-3-kinase regulatory subunit alpha/beta/delta [K02649]
* PIK3R2 (101659995): phosphatidylinositol 3-kinase regulatory subunit beta [K02649]
* PRKCA (101638289): protein kinase C alpha type [K02677; EC 2.7.11.13]
* 101648387: large subunit ribosomal protein L10Ae [K02865]
* RPL10A (101658001): large subunit ribosomal protein L10Ae [K02865]
* RPL10 (101650631): LOW QUALITY PROTEIN: 60S ribosomal protein L10 [K02866]
* 101651186: 60S ribosomal protein L10-like [K02866]
* 101663883: LOW QUALITY PROTEIN: 60S ribosomal protein L10-like [K02866]
* 101643236: large subunit ribosomal protein L12e [K02870]
* RPL12 (101645032): large subunit ribosomal protein L12e [K02870]
* RPL13A (101650566): large subunit ribosomal protein L13Ae [K02872]
* 101654673: large subunit ribosomal protein L13Ae [K02872]
* 101657740: 60S ribosomal protein L13 [K02873]
* RPL15 (101655231): large subunit ribosomal protein L15e [K02877]
* 105978947: large subunit ribosomal protein L15e [K02877]
* RPL18 (101644166): large subunit ribosomal protein L18e [K02883]
* 101658828: large subunit ribosomal protein L18e [K02883]
* 101648770: large subunit ribosomal protein L19e [K02885]
* RPL19 (101663937): large subunit ribosomal protein L19e [K02885]
* 101638370: LOW QUALITY PROTEIN: 60S ribosomal protein L22-like [K02891]
* 101650992: 60S ribosomal protein L22-like [K02891]
* 101643384: 60S ribosomal protein L23a-like [K02893]
* 101644864: 60S ribosomal protein L23a-like [K02893]
* 105978327: 60S ribosomal protein L23a-like [K02893]
* 101653974: large subunit ribosomal protein L23e [K02894]
* RPL23 (101662139): large subunit ribosomal protein L23e [K02894]
* 101654860: 60S ribosomal protein L26-like [K02898]
* 101662990: 60S ribosomal protein L26-like [K02898]
* 105979833: 60S ribosomal protein L26-like [K02898]
* RPL27A (101640025): large subunit ribosomal protein L27Ae [K02900]
* 101662002: large subunit ribosomal protein L27Ae [K02900]
* 101664324: 60S ribosomal protein L27-like [K02901]
* 101657126: 60S ribosomal protein L30-like [K02908]
* 105978520: 60S ribosomal protein L31-like [K02910]
* 101638255: 60S ribosomal protein L32-like [K02912]
* RPL32 (101643066): 60S ribosomal protein L32 [K02912]
* 101648170: 60S ribosomal protein L32-like [K02912]
* 101648954: 60S ribosomal protein L32-like [K02912]
* 101661809: 60S ribosomal protein L32-like [K02912]
* 101662035: 60S ribosomal protein L32-like [K02912]
* 101662643: 60S ribosomal protein L32-like [K02912]
* 101664122: 60S ribosomal protein L32-like [K02912]
* 105978292: 60S ribosomal protein L32 [K02912]
* 105979854: 60S ribosomal protein L32-like [K02912]
* 101638795: 60S ribosomal protein L34-like [K02915]
* 105978612: 60S ribosomal protein L34-like [K02915]
* 101648220: 60S ribosomal protein L35a-like [K02917]
* RPL35 (101638242): large subunit ribosomal protein L35e [K02918]
* 101638681: 60S ribosomal protein L36-like [K02920]
* RPL36 (101639363): 60S ribosomal protein L36 [K02920]
* 101649128: 60S ribosomal protein L36-like [K02920]
* 101651357: 60S ribosomal protein L36-like [K02920]
* 101654096: 60S ribosomal protein L36-like [K02920]
* 101663280: 60S ribosomal protein L36-like [K02920]
* 101663753: 60S ribosomal protein L36-like [K02920]
* 105978317: 60S ribosomal protein L36-like [K02920]
* 115869398: 60S ribosomal protein L37a-like [K02921]
* 115870899: 60S ribosomal protein L37a-like [K02921]
* 115873485: 60S ribosomal protein L37a-like [K02921]
* RPL37 (101655301): large subunit ribosomal protein L37e [K02922]
* 115870665: large subunit ribosomal protein L37e [K02922]
* 105978638: 60S ribosomal protein L39-like [K02924]
* RPL3 (101649057): large subunit ribosomal protein L3e [K02925]
* 101651721: large subunit ribosomal protein L3e [K02925]
* RPL3L (101657714): large subunit ribosomal protein L3e [K02925]
* 101656761: ubiquitin-60S ribosomal protein L40-like [K02927]
* UBA52 (101661818): ubiquitin-60S ribosomal protein L40 [K02927]
* 101664603: ubiquitin-like [K02927]
* RPL36AL (101642311): LOW QUALITY PROTEIN: 60S ribosomal protein L36a-like [K02929]
* RPL4 (101646502): large subunit ribosomal protein L4e [K02930]
* RPL5 (101637913): 60S ribosomal protein L5 isoform X1 [K02932]
* 101656284: 60S ribosomal protein L5-like [K02932]
* 101663897: LOW QUALITY PROTEIN: 60S ribosomal protein L5-like [K02932]
* RPL6 (101642379): large subunit ribosomal protein L6e [K02934]
* RPL9 (101662556): large subunit ribosomal protein L9e [K02940]
* 101642224: LOW QUALITY PROTEIN: 60S acidic ribosomal protein P0-like [K02941]
* RPLP0 (101658172): 60S acidic ribosomal protein P0 [K02941]
* 101650019: 60S acidic ribosomal protein P1 [K02942]
* 101656677: 60S acidic ribosomal protein P1-like [K02942]
* 101650436: 40S ribosomal protein S11-like [K02949]
* RPS13 (101662054): small subunit ribosomal protein S13e [K02953]
* RPS14 (101638519): small subunit ribosomal protein S14e [K02955]
* 101643574: small subunit ribosomal protein S14e [K02955]
* RPS15 (101648639): small subunit ribosomal protein S15e [K02958]
* RPS17 (101649737): 40S ribosomal protein S17 [K02962]
* 123520900: 40S ribosomal protein S17-like [K02962]
* 101655796: 40S ribosomal protein S19-like [K02966]
* RPS20 (101644627): small subunit ribosomal protein S20e [K02969]
* 101663135: small subunit ribosomal protein S21e [K02971]
* 101653182: 40S ribosomal protein S23-like [K02973]
* 101642589: 40S ribosomal protein S24-like [K02974]
* RPS24 (101649065): 40S ribosomal protein S24 isoform X1 [K02974]
* 101647008: ubiquitin-40S ribosomal protein S27a-like [K02977]
* RPS27A (101649312): ubiquitin-40S ribosomal protein S27a [K02977]
* 101650859: ubiquitin-40S ribosomal protein S27a [K02977]
* 101654147: ubiquitin-like [K02977]
* 101643953: 40S ribosomal protein S27-like [K02978]
* 101654450: 40S ribosomal protein S27-like [K02978]
* 101662459: 40S ribosomal protein S27-like [K02978]
* 105978412: 40S ribosomal protein S27-like [K02978]
* 101641696: 40S ribosomal protein S28 [K02979]
* 115869042: 40S ribosomal protein S28-like [K02979]
* 115873770: 40S ribosomal protein S28-like [K02979]
* RPS29 (101640234): 40S ribosomal protein S29 [K02980]
* 115870561: 40S ribosomal protein S29-like [K02980]
* 123522556: 40S ribosomal protein S29-like [K02980]
* RPS2 (101658346): small subunit ribosomal protein S2e [K02981]
* 105978890: small subunit ribosomal protein S2e [K02981]
* FAU (101663868): small subunit ribosomal protein S30e [K02983]
* 101638350: 40S ribosomal protein S3a-like [K02984]
* 101659237: 40S ribosomal protein S3a-like [K02984]
* RPS3 (101640380): small subunit ribosomal protein S3e [K02985]
* RPS5 (101660956): small subunit ribosomal protein S5e [K02989]
* RPS6 (101649610): 40S ribosomal protein S6 [K02991]
* 105979636: 40S ribosomal protein S6-like [K02991]
* 101642394: 40S ribosomal protein S7-like [K02993]
* 101661916: small subunit ribosomal protein S8e [K02995]
* RPS8 (101663047): small subunit ribosomal protein S8e [K02995]
* 105979582: LOW QUALITY PROTEIN: 40S ribosomal protein S9-like [K02997]
* 101639093: small subunit ribosomal protein SAe [K02998]
* RPSA (101658489): small subunit ribosomal protein SAe [K02998]
* TNF (101654642): tumor necrosis factor [K03156]
* TNFRSF1A (101657422): tumor necrosis factor receptor superfamily member 1A [K03158]
* TRAF3 (101663779): TNF receptor-associated factor 3 isoform X1 [K03174]
* TRAF6 (101658809): TNF receptor-associated factor 6 [K03175; EC 2.3.2.27]
* VWF (101651446): von Willebrand factor [K03900]
* FGA (101644913): fibrinogen alpha chain [K03903]
* FGB (101644590): fibrinogen beta chain [K03904]
* FGG (101645226): fibrinogen gamma chain isoform X2 [K03905]
* F13B (101652053): coagulation factor XIII B polypeptide [K03906]
* F13A1 (101646819): coagulation factor XIII A chain [K03917; EC 2.3.2.13]
* C1QA (101646259): complement C1q subcomponent subunit A isoform X2 [K03986]
* C1QB (101638471): complement C1q subcomponent subunit B [K03987]
* C1QC (101646578): complement C1q subcomponent subunit C [K03988]
* 101645127: complement C4-A [K03989]
* C3 (101661246): complement C3 [K03990]
* MBL2 (101646027): mannose-binding lectin [K03991]
* MASP1 (101648510): mannan-binding lectin serine protease 1 [K03992; EC 3.4.21.-]
* MASP2 (101640903): mannan-binding lectin serine protease 2 isoform X1 [K03993; EC 3.4.21.104]
* C5 (101651201): complement C5 [K03994]
* C6 (101654690): complement component C6 [K03995]
* C7 (101654065): complement component C7 [K03996]
* C8A (101647811): complement component C8 alpha chain [K03997]
* C8B (101659081): complement component C8 beta chain [K03998]
* C8G (101643242): complement component C8 gamma chain [K03999]
* C9 (101656856): complement component C9 [K04000]
* C3AR1 (101639749): C3a anaphylatoxin chemotactic receptor [K04009]
* C5AR1 (101660270): C5a anaphylatoxin chemotactic receptor 1 [K04010]
* AGTR1 (101646805): type-1 angiotensin II receptor [K04166]
* MAS1 (101655526): proto-oncogene Mas [K04303]
* EGFR (101652848): epidermal growth factor receptor [K04361; EC 2.7.10.1]
* MAPK3 (101648971): mitogen-activated protein kinase 3 [K04371; EC 2.7.11.24]
* MAPK1 (101661786): mitogen-activated protein kinase 1 [K04371; EC 2.7.11.24]
* FOS (101656124): proto-oncogene c-Fos [K04379]
* TAB2 (101642439): TGF-beta-activated kinase 1 and MAP3K7-binding protein 2 [K04404]
* MAP3K7 (101647452): mitogen-activated protein kinase kinase kinase 7 isoform X1 [K04427; EC 2.7.11.25]
* MAPK8 (101645489): mitogen-activated protein kinase 8 isoform X1 [K04440; EC 2.7.11.24]
* MAPK9 (101653598): mitogen-activated protein kinase 9 isoform X1 [K04440; EC 2.7.11.24]
* MAPK10 (101654493): mitogen-activated protein kinase 10 isoform X1 [K04440; EC 2.7.11.24]
* MAPK11 (101653430): mitogen-activated protein kinase 11 [K04441; EC 2.7.11.24]
* MAPK12 (101653940): mitogen-activated protein kinase 12 isoform X1 [K04441; EC 2.7.11.24]
* MAPK14 (101656204): mitogen-activated protein kinase 14 isoform X1 [K04441; EC 2.7.11.24]
* MAPK13 (101657745): mitogen-activated protein kinase 13 [K04441; EC 2.7.11.24]
* JUN (101656959): transcription factor AP-1 [K04448]
* CHUK (101649582): inhibitor of nuclear factor kappa-B kinase subunit alpha [K04467; EC 2.7.11.10]
* IL1B (101639333): interleukin-1 beta [K04519]
* STAT3 (101656698): signal transducer and activator of transcription 3 isoform X2 [K04692]
* IRF9 (101663983): LOW QUALITY PROTEIN: interferon regulatory factor 9 [K04693]
* MYD88 (101644448): myeloid differentiation primary response protein MyD88 [K04729]
* IRAK1 (101652271): interleukin-1 receptor-associated kinase 1 [K04730; EC 2.7.11.1]
* IRAK4 (101643108): interleukin-1 receptor-associated kinase 4 isoform X2 [K04733; EC 2.7.11.1]
* NFKBIA (101656238): NF-kappa-B inhibitor alpha [K04734]
* RELA (101663870): transcription factor p65 [K04735]
* IL6R (101661680): interleukin-6 receptor subunit alpha [K05055]
* IL6ST (101646676): interleukin-6 receptor subunit beta isoform X2 [K05060]
* IFNAR1 (101640204): interferon alpha/beta receptor 1 [K05130]
* IFNAR2 (101639566): interferon alpha/beta receptor 2 isoform X1 [K05131]
* TLR3 (101647976): toll-like receptor 3 [K05401]
* TLR7 (101642583): toll-like receptor 7 [K05404]
* IL6 (101644240): interleukin-6 [K05405]
* 123522712: interleukin 6 [K05405]
* IL12A (101641618): interleukin-12 subunit alpha [K05406]
* TBK1 (101649686): serine/threonine-protein kinase TBK1 [K05410; EC 2.7.11.10]
* IRF3 (101651495): interferon regulatory factor 3 isoform X1 [K05411]
* 101650862: interferon alpha [K05414]
* IFNB1 (101650550): interferon beta [K05415]
* CSF3 (101649734): granulocyte colony-stimulating factor [K05423]
* IL12B (101650484): interleukin-12 subunit beta [K05425]
* IL2 (101658181): interleukin-2 [K05429]
* SYK (101654763): tyrosine-protein kinase SYK [K05855; EC 2.7.10.2]
* PLCG2 (101644253): 1-phosphatidylinositol 4,5-bisphosphate phosphodiesterase gamma-2 [K05859; EC 3.1.4.11]
* ADAM17 (101641143): disintegrin and metalloproteinase domain-containing protein 17 [K06059; EC 3.4.24.86]
* SELP (101648367): P-selectin [K06496]
* NRP1 (101653019): neuropilin-1 isoform X2 [K06724]
* IKBKB (101657011): inhibitor of nuclear factor kappa-B kinase subunit beta [K07209; EC 2.7.11.10]
* IKBKG (101648136): NF-kappa-B essential modulator isoform X1 [K07210]
* IKBKE (101647812): inhibitor of nuclear factor kappa-B kinase subunit epsilon isoform X1 [K07211; EC 2.7.11.10]
* HBEGF (101645564): proheparin-binding EGF-like growth factor [K08523]
* TMPRSS2 (101649024): transmembrane protease serine 2 [K09633; EC 3.4.21.122]
* ACE2 (101656395): angiotensin-converting enzyme 2 [K09708; EC 3.4.17.23]
* CXCL8 (101664548): interleukin-8 [K10030]
* TLR2 (101643417): toll-like receptor 2 isoform X1 [K10159]
* TLR4 (101660600): toll-like receptor 4 [K10160]
* TLR8 (101662469): toll-like receptor 8 [K10170]
* JAK1 (101664197): tyrosine-protein kinase JAK1 isoform X1 [K11217; EC 2.7.10.2]
* TYK2 (101663486): non-receptor tyrosine-protein kinase TYK2 isoform X1 [K11219; EC 2.7.10.2]
* STAT1 (101650838): signal transducer and activator of transcription 1-alpha/beta [K11220]
* STAT2 (101661602): signal transducer and activator of transcription 2 isoform X1 [K11221]
* ISG15 (101642978): ubiquitin-like protein ISG15 [K12159]
* 105979129: ubiquitin-like protein ISG15 [K12159]
* IFIH1 (101649079): interferon-induced helicase C domain-containing protein 1 [K12647; EC 5.6.2.6]
* MAVS (101663462): mitochondrial antiviral-signaling protein [K12648]
* STING1 (101649228): stimulator of interferon genes protein [K12654]
* CXCL10 (101640576): C-X-C motif chemokine 10 [K12671]
* NLRP3 (101662492): NACHT, LRR and PYD domains-containing protein 3 [K12800]
* ADAR (101662936): double-stranded RNA-specific adenosine deaminase [K12968; EC 3.5.4.37]
* 101643318: 2'-5'-oligoadenylate synthase 3 [K14216; EC 2.7.7.84]
* OAS2 (101643629): 2'-5'-oligoadenylate synthase 2 [K14216; EC 2.7.7.84]
* 101641002: C-C motif chemokine 2 [K14624]
* 101662141: C-C motif chemokine 2 [K14624]
* 101649338: interferon-induced GTP-binding protein Mx1 isoform X1 [K14754]
* MX2 (101649656): interferon-induced GTP-binding protein Mx2 [K14754]
* EIF2AK2 (101640829): interferon-induced, double-stranded RNA-activated protein kinase [K16195; EC 2.7.11.1]
* CGAS (101644613): cyclic GMP-AMP synthase [K17834; EC 2.7.7.86]
* PRKCB (101657103): protein kinase C beta type [K19662; EC 2.7.11.13]
* PRKCG (101651846): protein kinase C gamma type [K19663; EC 2.7.11.13]
* CYBB (101640739): cytochrome b-245 heavy chain [K21421; EC 1.-.-.-]
